Pathway: Sesquiterpenoid and triterpenoid biosynthesis - Labilithrix luteola
KEGG pathway llu00909
Organism: Labilithrix luteola (Prokaryotes > Bacteria > Myxococcota > Labilithrix)
Derived from the reference map by orthology, which does not show that the pathway is active here.
Only part of this genome's gene assignments is listed here.
Class: Metabolism > Metabolism of terpenoids and polyketides

Reactions:
trans,trans-Farnesyl diphosphate => Presqualene diphosphate. 2 trans,trans-Farnesyl diphosphate <=> Diphosphate + Presqualene diphosphate (R00702, EC 2.5.1.21). Catalysed by farnesyl-diphosphate farnesyltransferase: AKJ09_01004.
Presqualene diphosphate => Squalene. Presqualene diphosphate + NADPH + H+ <=> Diphosphate + Squalene + NADP+ (R02872, EC 2.5.1.21). Catalysed by farnesyl-diphosphate farnesyltransferase: AKJ09_01004.
Squalene => (S)-2,3-Epoxysqualene. Squalene + Oxygen + [Reduced NADPH---hemoprotein reductase] <=> (S)-2,3-Epoxysqualene + [Oxidized NADPH---hemoprotein reductase] + H2O (R02874, EC 1.14.14.17). Catalysed by squalene monooxygenase: AKJ09_09405.
